One subsystem of EMBL GEMs Chromobacterium haemolyticum DSM 19808, a genome-scale metabolic model of Chromobacterium haemolyticum DSM 19808: 3 reactions and 3 genes.
The model file names no subsystems; reactions are grouped by the subsystem or pathway that their identifiers have in BiGG, VMH, KEGG or MetaCyc, so a group may be only a fragment of its pathway.

1. Adenylate kinase
   CMP + CTP ⇌ 2 CDP  (cytosol)
   Genes: WP_043632461.1

2. Adenylate kinase
   CTP + DCMP ⇌ CDP + DCDP  (cytosol)
   Genes: WP_043632461.1

3. Sulfate adenylyltransferase, EC 2.7.7.4
   ATP + H+ + Sulfate → Adenosine 5'-phosphosulfate + Diphosphate  (cytosol)
   Genes: cysD [WP_019102169_1] and WP_043631495.1

Subsystem: Nucleotides